Organism: Oecophyllibacter saccharovorans Ha5, genome GCF_006542375.1 (Alphaproteobacteria); 4 of 10 orthologous groups of one pathway present.

- AcoB, Pyruvate/2-oxoglutarate/acetoin dehydrogenase complex, dehydrogenase (E1) component, beta subunit (COG0022; EC 1.2.4.1): E3E11_RS07895 (WP_141451905.1, 464 aa)
- AceF, Pyruvate/2-oxoglutarate dehydrogenase complex, dihydrolipoamide acyltransferase (E2) component (COG0508; EC 2.3.1.12): E3E11_RS04050 (WP_141451287.1, 379 aa), E3E11_RS07895 (WP_141451905.1, 464 aa), E3E11_RS07900 (WP_141451906.1, 422 aa)
- AcoA, TPP-dependent pyruvate or acetoin dehydrogenase subunit alpha (COG1071; EC 1.2.4.1): E3E11_RS07890 (WP_141451904.1, 334 aa)
- PDC1, TPP-dependent 2-oxoacid decarboxylase, includes indolepyruvate decarboxylase (COG3961; EC 4.1.1.1): E3E11_RS05475 (WP_141451512.1, 580 aa), E3E11_RS05755 (WP_141451560.1, 560 aa)
Not found in this genome: PorA (COG0674), PorB (COG1013), PorG (COG1014), PorD (COG1144), PflD (COG1882), AceE (COG2609)

Pathway or system: Pyruvate oxidation.
